A KEGG organism pathway
Organism: Brevibacterium casei (Prokaryotes > Bacteria > Actinomycetota > Brevibacterium)
Derived from the reference map by orthology, which does not show that the pathway is active here.
Only part of this genome's gene assignments is listed here.

Interactions and regulation (reference wiring, genes placed by orthology)
pfkB is linked to beta-D-Fructose 1,6-bisphosphate (relation type not given).

Genes
pfkB (I6G59_01365): 1-phosphofructokinase [K00882; EC 2.7.1.56]
I6G59_01360: PTS sugar transporter subunit IIA [K02770; EC 2.7.1.202]

Name of this pathway: Phosphotransferase system (PTS) - Brevibacterium casei
KEGG pathway bcau02060
Class: Environmental Information Processing > Membrane transport

The phosphoenolpyruvate (PEP)-dependent phosphotransferase system (PTS) is a major mechanism used by bacteria for uptake of carbohydrates, particularly hexoses, hexitols, and disaccharides, where the source of energy is from PEP. The PTS consists of two general components, enzyme I (EI) and histidine phosphocarrier protein (HPr), and of membrane-bound sugar specific permeases (enzymes II). Each enzyme II (EII) complex consists of one or two hydrophobic integral membrane domains (domains C and D) and two hydrophilic domains (domains A and B). EII complexes may exist as distinct proteins or as a single multidomain protein. The PTS catalyzes the uptake of carbohydrates and their conversion into their respective phosphoesters during transport. There are four successive phosphoryl transfers in the PTS. Initial autophosphorylation of EI, using PEP as a substrate, is followed by transfer of the phosphoryl group from EI to HPr. EIIA catalyzes the self-phosphoryl transfer from HPr after which the phosphoryl group is transferred to histidine or cysteine residues of EIIB. The sugar is transported through the membrane-bound EIIC and is phosphorylated by the appropriate sugar-specific EIIB.
